Pathway: Exopolysaccharide biosynthesis - Methylobacterium mesophilicum
KEGG pathway mmes00543
Organism: Methylobacterium mesophilicum (Prokaryotes > Bacteria > Alphaproteobacteria > Methylobacterium)
The steps and any description are KEGG's general ones. This genome's genes are matched to them by orthology.
Only part of this genome's gene assignments is listed here.
Class: Metabolism > Glycan biosynthesis and metabolism

Genes
- cysE (MMSR116_00405): serine O-acetyltransferase [K00640; EC 2.3.1.30]
- cysE (MMSR116_25950): serine O-acetyltransferase [K00640; EC 2.3.1.30]
- MMSR116_15250: undecaprenyl-phosphate glucose phosphotransferase [K20997]
